# 472978 targets

Organism: Arabidopsis lyrata
Source: PlantRegMap
Method: promoter scan with the factor's binding motif, no further support

Genes with the motif in their promoter (739):
311681, 311997, 313310, 313386, 314128, 314419, 315868, 316265, 316266, 316417, 316696, 317484, 317721, 317726, 317800, 318569, 318888, 319208, 319832, 321280, 321400, 322150, 322499, 322722, 322753,
322858, 322981, 323006, 323163, 323881, 324745, 324894, 324960, 325643, 327088, 327146, 327681, 327879, 328154, 328285, 328588, 328673, 329751, 330185, 330190, 330332, 330340, 331018, 331059, 331132,
332760, 333080, 333105, 333316, 333388, 334218, 334901, 334956, 335523, 335913, 336352, 336541, 336955, 338390, 338851, 339408, 341820, 341841, 342141, 342373, 342532, 344116, 344284, 344420, 344590,
345506, 345626, 346338, 346572, 346926, 347039, 347293, 347510, 348313, 349604, 350644, 351449, 351718, 354810, 354992, 355279, 355402, 355413, 356488, 356530, 357625, 358729, 358793, 359650, 470083,
470088, 470140, 470145, 470241, 470364, 470500, 470615, 470616, 470711, 470760, 470889, 471101, 471161, 471213, 471247, 471269, 471310, 471480, 471492, 471499, 471749, 471751, 471752, 471958, 472144,
472168, 472436, 472576, 472649, 472677, 472699, 472706, 472858, 472995, 473051, 473207, 473461, 473579, 473597, 473694, 473706, 473817, 473869, 474081, 474193, 474420, 474545, 474546, 474557, 474575,
474686, 474687, 474777, 474873, 474884, 474980, 475141, 475255, 475281, 475632, 475666, 475744, 475782, 475792, 475916, 476076, 476148, 476509, 476551, 476565, 476577, 476609, 476644, 476678, 476807,
476994, 477036, 477109, 477113, 477182, 477497, 477531, 478155, 478179, 478232, 478296, 478303, 478316, 478387, 478590, 478591, 478600, 478602, 478699, 478803, 478880, 479060, 479220, 479362, 479611,
479659, 479744, 479810, 480197, 480306, 480378, 480611, 480711, 480713, 480758, 480911, 481136, 481154, 481528, 481571, 481721, 481802, 481830, 481877, 482014, 482185, 482188, 482190, 482238, 482274,
482339, 482436, 482558, 482933, 483028, 483236, 483522, 483645, 483673, 483684, 483750, 483782, 483789, 483882, 484030, 484077, 484144, 484377, 484401, 484445, 484449, 484507, 484599, 484714, 484824,
485062, 485172, 485206, 485262, 485381, 485441, 485510, 485580, 485647, 485684, 485820, 485876, 486012, 486067, 486092, 486202, 486223, 486245, 486490, 486510, 486642, 486654, 486680, 486746, 486830,
486884, 486966, 486973, 486983, 486984, 487065, 487079, 487142, 487180, 487302, 487414, 487451, 487487, 487491, 487525, 487625, 487657, 487673, 487708, 487711, 487714, 487887, 488044, 488160, 488185,
488188, 488189, 488257, 488277, 488333, 488348, 488362, 488377, 488385, 488618, 488983, 489158, 489189, 489192, 489647, 489923, 489986, 490017, 490237, 490379, 490469, 490605, 490649, 490707, 490757,
490783, 490856, 490995, 491017, 491311, 491312, 491381, 491436, 491556, 491611, 491889, 492020, 492040, 492113, 492175, 492193, 492389, 492536, 492611, 492636, 492637, 492911, 493077, 493113, 493131,
493259, 493327, 493420, 493427, 493438, 493537, 493601, 493634, 493732, 493825, 493993, 494085, 494176, 494429, 494432, 494508, 494596, 494768, 495052, 495067, 495075, 495189, 495211, 495621, 495846,
495877, 496016, 496088, 496195, 496223, 496241, 496263, 496440, 496451, 496469, 496493, 496548, 496641, 496706, 496742, 496866, 496878, 496951, 497008, 497020, 497209, 497283, 497286, 497429, 887377,
888284, 888428, 889548, 889766, 889885, 890114, 890711, 890769, 890951, 891274, 891461, 891572, 891573, 891726, 891837, 891941, 891979, 892166, 892257, 892421, 892456, 893705, 893780, 893830, 894156,
894206, 894526, 894531, 894833, 894842, 895990, 896233, 896296, 896432, 896803, 896806, 896890, 896965, 896971, 897115, 897250, 897254, 897256, 897494, 897711, 897878, 898325, 898832, 898933, 899663,
900119, 900317, 900425, 900503, 900505, 900551, 900563, 900854, 901265, 901315, 901651, 902008, 902103, 902234, 902520, 902782, 903923, 904083, 904392, 904610, 904752, 904991, 905049, 905122, 905515,
905564, 905615, 905781, 905917, 905920, 906244, 906279, 906646, 906954, 907117, 907841, 908083, 908156, 908213, 908904, 909169, 909552, 910883, 911039, 911165, 911640, 912447, 912688, 912699, 913085,
913116, 913483, 913903, 914157, 914623, 915161, 915164, 915355, 915416, 915417, 915751, 915755, 915876, 916105, 916339, 916358, 916526, 917287, 918001, 918140, 919005, 919273, 919763, 919829, 919915,
920143, 920163, 920336, 920337, 920358, 920522, 920990, 921272, 921678, 921894, 922431, 922631, 922659, 922848, 923061, 923063, 923168, 923281, 923473, 923506, 923563, 923597, 923636, 923758, 923825,
923873, 923976, 924235, 924354, 924454, 924524, 924525, 924709, 924991, 925560, 925656, 925737, 925780, 925827, 925842, 926260, 926401, 926483, 926914, 927234, 927253, 927619, 927833, 927836, 928391,
928580, 928709, 928873, 929488, 929690, 929841, 929890, 930013, 930044, 930082, 930094, 930130, 930222, 930378, 930453, 930767, 930958, 931000, 931151, 931357, 931688, 931876, 931897, 932132, 932285,
932388, 932561, 932574, 932604, 933265, 933625, 933875, 933983, 934010, 934121, 934208, 934672, 935323, 935605, 935609, 935720, 935767, 935782, 935843, 935864, 935867, 935868, 936005, 936061, 936169,
936279, 936456, 936457, 936543, 936657, 936794, 936881, 936985, 936986, 937074, 937113, 937123, 937302, 937399, 937435, 937492, 937702, 937740, 937966, 938069, 938614, 939327, 939481, 939499, 939954,
940071, 940152, 940327, 940511, 940597, 940758, 940915, 940935, 941107, 941127, 941221, 941320, 941404, 941405, 941495, 941503, 941855, 941972, 942058, 942084, 942211, 942719, 942910, 942957, 943412,
943474, 943543, 943624, 943766, 943775, 943829, 943849, 944044, 944077, 944101, 944293, 944481, 944483, 944519, 944521, 944619, 944668, 945248, 945436, 945561, 945643, 945698, 945803, 946037, 946123,
946641, 946999, 947029, 947135, 947320, 947388, 947501, 947578, 947583, 947764, 948102, 948172, 948551, 948824, 948993, 949138, 949155, 949166, 949426, 949730, 949772, 949894, 950087, 950308, 950660,
951560, 951606, 951652, 951762, 951859, 951916, 951957, 952120, 952162, 952170, 952245, 952323, 952585, 952636
